# Phosphonate and phosphinate metabolism - Methylosinus sporium
KEGG pathway mspr00440
Organism: Methylosinus sporium (Prokaryotes > Bacteria > Alphaproteobacteria > Methylosinus)
The steps and any description are KEGG's general ones. This genome's genes are matched to them by orthology.
Only part of this genome's gene assignments is listed here.
Class: Metabolism > Metabolism of other amino acids

Reactions:
- Phosphoenolpyruvate <=> 3-Phosphonopyruvate (R00661, EC 5.4.2.9). Catalysed by phosphoenolpyruvate phosphomutase: aepX (MSP5_001006).
- Phosphonoacetate => Acetate. Phosphonoacetate + H2O <=> Acetate + Orthophosphate (R00318, EC 3.11.1.2). Catalysed by phosphonoacetate hydrolase: phnA (MSP5_000117).
- Methylphosphonate => alpha-D-Ribose 1-methylphosphonate 5-triphosphate. ATP + Methylphosphonate <=> alpha-D-Ribose 1-methylphosphonate 5-triphosphate + Adenine (R10185, EC 2.7.8.37). Catalysed by alpha-D-ribose 1-methylphosphonate 5-triphosphate synthase subunit PhnL: phnL (MSP5_001009); alpha-D-ribose 1-methylphosphonate 5-triphosphate synthase subunit PhnH: phnH (MSP5_001013); alpha-D-ribose 1-methylphosphonate 5-triphosphate synthase subunit PhnG: phnG (MSP5_001014).
- alpha-D-Ribose 1,2-cyclic phosphate 5-phosphate => D-Ribose 1,5-bisphosphate. alpha-D-Ribose 1,2-cyclic phosphate 5-phosphate + H2O <=> D-Ribose 1,5-bisphosphate (R10205, EC 3.1.4.55). Catalysed by phosphoribosyl 1,2-cyclic phosphate phosphodiesterase: MSP5_000850.
